(7Z,10Z,13Z)-hexadecatrienoate biosynthesis

Organism: Prunus avium
Source: SweetcherryCyc enzyme list, placed on PMN pathways by enzyme name (computationally predicted pathway/genome database)

Identifier: PWY-7590
Pathway class: Polyunsaturated Fatty Acid Biosynthesis
Evidence in the reference record: computational

Summary (from the reference record of this pathway):
Plants that accumulate (7Z,10Z,13Z)-hexadeca-7,10,13-trienoate are termed 16:3 plants and include Brassica napus (rape), Spinacia oleracea (spinach), and Arabidopsis thaliana. In these plants, (7Z,10Z,13Z)-hexadeca-7,10,13-trienoate is the second-most-abundant fatty acid after α-linolenate, and can comprise up to 30% of the total fatty acid [PMID 3741384]. This polyunsaturated fatty acid is confined to the sn-2 position of monogalactosyldiacylglycerol (MGDG) and is a functional component of thylakoid membranes. (7Z,10Z,13Z)-Hexadecatrienoate is produced from palmitate which is incorporated into the lipid in a three-step desaturation pathway. The three desaturation reactions are catalyzed sequentially by ADS3, FAD6 [PMID 15377388], and FAD7 [PMID 8226956] or FAD8 [PMID 12232435].

Steps:
1. a [glycerolipid]-palmitate + dioxygen + 2 reduced ferredoxin [iron-sulfur] cluster + 2 H+ => a [glycerolipid]-(7Z)-hexadecenoate + 2 H2O + 2 oxidized ferredoxin [iron-sulfur] cluster (EC 1.14.19.42; RXN-16048)
   enzyme: palmitoyl-lipid 7-desaturase, encoded by PAV_SC0004894.1_G030.1.BR, PAV_SC0000760.1_G120.1.MK, PAV_SC0000830.1_G140.1.BR, PAV_SC0000101.1_G160.1.BR, PAV_SC0000108.1_G630.1.MK, PAV_SC0012539.1_G030.1.BR, PAV_SC0001302.1_G030.1.BR, PAV_SC0001302.1_G050.1.MK, PAV_SC0001302.1_G200.1.MK, PAV_SC0001587.1_G040.1.BR, PAV_SC0002183.1_G020.1.MK, PAV_SC0002206.1_G200.1.BR, PAV_SC0002206.1_G210.1.BR, PAV_SC0002206.1_G230.1.MK, PAV_SC0002206.1_G250.1.MK, PAV_SC0002206.1_G260.1.BR, PAV_SC0003603.1_G070.1.BR
2. a [glycerolipid]-(7Z)-hexadecenoate + 2 reduced ferredoxin [iron-sulfur] cluster + dioxygen + 2 H+ => a [glycerolipid]-(7Z,10Z)-hexadecadienoate + 2 oxidized ferredoxin [iron-sulfur] cluster + 2 H2O (EC 1.14.19.23; RXN-16047)
   no enzyme is linked to this step in the database
3. a [glycerolipid]-(7Z,10Z)-hexadecadienoate + dioxygen + 2 reduced ferredoxin [iron-sulfur] cluster + 2 H+ => a [glycerolipid]-(7Z,10Z,13Z)-hexadecatrienoate + 2 H2O + 2 oxidized ferredoxin [iron-sulfur] cluster (EC 1.14.19.35; RXN-16049)
   enzyme: (7Z,10Z)-hexadecadienoyl-lipid 13-desaturase, encoded by PAV_SC0000638.1_G530.1.MK, PAV_SC0000638.1_G550.1.MK, PAV_SC0001925.1_G080.1.MK

Genes (20): PAV_SC0004894.1_G030.1.BR, PAV_SC0000760.1_G120.1.MK, PAV_SC0000830.1_G140.1.BR, PAV_SC0000101.1_G160.1.BR, PAV_SC0000108.1_G630.1.MK, PAV_SC0012539.1_G030.1.BR, PAV_SC0001302.1_G030.1.BR, PAV_SC0001302.1_G050.1.MK, PAV_SC0001302.1_G200.1.MK, PAV_SC0001587.1_G040.1.BR, PAV_SC0002183.1_G020.1.MK, PAV_SC0002206.1_G200.1.BR, PAV_SC0002206.1_G210.1.BR, PAV_SC0002206.1_G230.1.MK, PAV_SC0002206.1_G250.1.MK, PAV_SC0002206.1_G260.1.BR, PAV_SC0003603.1_G070.1.BR, PAV_SC0000638.1_G530.1.MK, PAV_SC0000638.1_G550.1.MK, PAV_SC0001925.1_G080.1.MK
